A KEGG organism pathway
Organism: Dolichospermum flos-aquae (Prokaryotes > Bacteria > Cyanobacteriota > Dolichospermum)
Genes are placed on KEGG's reference pathway by orthology. The organism may not use every step.

Reactions:
* di-trans,poly-cis-Undecaprenyl diphosphate => di-trans,poly-cis-Undecaprenyl phosphate. di-trans,poly-cis-Undecaprenyl diphosphate + H2O <=> di-trans,poly-cis-Undecaprenyl phosphate + Orthophosphate (R05627, EC 3.6.1.27). Catalysed by undecaprenyl-diphosphatase: HGD76_13110.
* UDP-N-acetyl-D-glucosamine + di-trans,poly-cis-Undecaprenyl phosphate => N-Acetyl-alpha-D-glucosaminyl-diphospho-ditrans,octacis-undecaprenol. UDP-N-acetyl-D-glucosamine + di-trans,poly-cis-Undecaprenyl phosphate <=> N-Acetyl-alpha-D-glucosaminyl-diphospho-ditrans,octacis-undecaprenol + UMP (R12859, EC 2.7.8.33). Catalysed by UDP-GlcNAc:undecaprenyl-phosphate/decaprenyl-phosphate GlcNAc-1-phosphate transferase: HGD76_07035.
* N-Acetyl-alpha-D-glucosaminyl-diphospho-ditrans,octacis-undecaprenol + UDP-N-acetyl-D-mannosamine => N-Acetyl-beta-D-mannosaminyl-(1->4)-N-acetyl-alpha-D-glucosaminyl-diphospho-ditrans,octacis-undecaprenol. UDP-N-acetyl-D-mannosamine + N-Acetyl-alpha-D-glucosaminyl-diphospho-ditrans,octacis-undecaprenol <=> N-Acetyl-beta-D-mannosaminyl-(1->4)-N-acetyl-alpha-D-glucosaminyl-diphospho-ditrans,octacis-undecaprenol + UDP (R06129, EC 2.4.1.187). Catalysed by N-acetylglucosaminyldiphosphoundecaprenol N-acetyl-beta-D-mannosaminyltransferase: HGD76_20080, HGD76_23695.

Other genes on the map:
* HGD76_12560: LCP family protein [K01005; EC 2.7.8.-]
* HGD76_24415: LCP family protein [K01005; EC 2.7.8.-]

This pathway is Teichoic acid biosynthesis - Dolichospermum flos-aquae.
KEGG pathway dfs00552
Class: Metabolism > Glycan biosynthesis and metabolism
